Heme biosynthesis in Bibersteinia trehalosi USDA-ARS-USMARC-192

Genome GCF_000347595.1 (Gammaproteobacteria); 10 of 14 orthologous groups present.

- GlnS, Glutamyl-tRNA synthetase (COG0008; EC 6.1.1.17): WQG_RS06140 (WP_015432640.1, 557 aa), WQG_RS08810 (WP_015433183.1, 479 aa)
- HemA, Glutamyl-tRNA reductase (COG0373; EC 1.2.1.70): WQG_RS07025 (WP_015432820.1, 437 aa)
- HemL, Glutamate-1-semialdehyde aminotransferase (COG0001; EC 5.4.3.8): WQG_RS10580 (WP_015433534.1, 427 aa)
- HemB, Delta-aminolevulinic acid dehydratase (porphobilinogen synthase) (COG0113; EC 4.2.1.24): WQG_RS10270 (WP_015433475.1, 341 aa)
- HemC, Porphobilinogen deaminase (COG0181; EC 2.5.1.61): WQG_RS04240 (WP_015432256.1, 307 aa)
- HemD, Uroporphyrinogen-III synthase (COG1587; EC 4.2.1.75): WQG_RS04245 (WP_015432257.1, 252 aa)
- HemE, Uroporphyrinogen-III decarboxylase (COG0407; EC 4.1.1.37): WQG_RS08155 (WP_015433050.1, 354 aa)
- HemN, Coproporphyrinogen III oxidase, SAM-dependent (COG0635; EC 1.3.98.3): WQG_RS03060 (WP_015432022.1, 431 aa), WQG_RS06610 (WP_015432734.1, 385 aa), WQG_RS07140 (WP_015432846.1, 455 aa)
- FldA, Protoporphyrinogen IX dehydrogenase (menaquionone) (COG0716; EC 1.3.5.3): WQG_RS01460 (WP_015431719.1, 146 aa), WQG_RS09350 (WP_015433288.1, 175 aa)
- HemH, Protoheme ferro-lyase (ferrochelatase) (COG0276; EC 4.99.1.1): WQG_RS09565 (WP_015433335.1, 319 aa)
Not found in this genome: HemF (COG0408), HemY (COG1232), HemJ (COG1981), CysG2 (COG1648)
